AMP biosynthesis via de novo pathway in Metschnikowia bicuspidata var. bicuspidata NRRL YB-4993

Class: Purine metabolism. Proteins placed by automatic annotation (unreviewed entries).

Sub-pathway: AMP from IMP
Step 1 of 2: adenylosuccinate synthase (EC 6.3.4.4). Genes: METBIDRAFT_35829 (A0A1A0HH33)
  IMP + L-aspartate + GTP = N(6)-(1,2-dicarboxyethyl)-AMP + GDP + phosphate + 2 H(+) [RHEA:15753]
Step 2 of 2: adenylosuccinate lyase (EC 4.3.2.2). Genes: METBIDRAFT_46842 (A0A1A0H5N1)
  (2S)-2-[5-amino-1-(5-phospho-beta-D-ribosyl)imidazole-4-carboxamido]succinate = 5-amino-1-(5-phospho-beta-D-ribosyl)imidazole-4-carboxamide + fumarate [RHEA:23920]
  N(6)-(1,2-dicarboxyethyl)-AMP = fumarate + AMP [RHEA:16853]
